Lipid metabolism > glycerolipid biosynthesis > diacylglycerol > phosphatidate phosphatase (LPP-alpha)
Actinidia chinensis, MapMan bin assignment (PLAZA 5.0)

Identifier: 5.2.2.1
Parent bin: Lipid metabolism > glycerolipid biosynthesis > diacylglycerol

Genes assigned to this bin (11):
Actinidia02650, Actinidia13198, Actinidia14927, Actinidia14928, Actinidia16024, Actinidia16692, Actinidia27761, Actinidia36343, Actinidia38360, Actinidia38361, Actinidia38363
